L-ascorbate biosynthesis in Nocardiopsis mwathae

Class: Cofactor biosynthesis. Proteins placed by automatic annotation (unreviewed entries).

Other members. Genes: HNR23_001280 (A0A7W9YFH8)
